Pathway: Inositol phosphate metabolism - Corynebacterium singulare
KEGG pathway csx00562
Organism: Corynebacterium singulare (Prokaryotes > Bacteria > Actinomycetota > Corynebacterium)
Genes are placed on KEGG's reference pathway by orthology. The organism may not use every step.
Class: Metabolism > Carbohydrate metabolism

Reactions
- 1D-myo-Inositol 3-phosphate => myo-Inositol. 1D-myo-Inositol 3-phosphate + H2O <=> myo-Inositol + Orthophosphate (R01187, EC 3.1.3.25). Catalysed by myo-inositol-1(or 4)-monophosphatase: impA (CSING_08775).
- 1-Phosphatidyl-D-myo-inositol => Inositol 1-phosphate. 1-Phosphatidyl-D-myo-inositol + H2O <=> Inositol 1-phosphate + 1,2-Diacyl-sn-glycerol (R03332, EC 3.1.4.3). Catalysed by phospholipase C: CSING_10210.
- Inositol 1-phosphate => myo-Inositol. Inositol 1-phosphate + H2O <=> myo-Inositol + Orthophosphate (R01185, EC 3.1.3.25). Catalysed by myo-inositol-1(or 4)-monophosphatase: impA.
- Glycerone phosphate => D-Glyceraldehyde 3-phosphate. D-Glyceraldehyde 3-phosphate <=> Glycerone phosphate (R01015, EC 5.3.1.1). Catalysed by triosephosphate isomerase (TIM): tpiA (CSING_06655).
- myo-Inositol 4-phosphate => myo-Inositol. myo-Inositol 4-phosphate + H2O <=> myo-Inositol + Orthophosphate (R01186, EC 3.1.3.25). Catalysed by myo-inositol-1(or 4)-monophosphatase: impA.
